Biotin biosynthesis in Ampelomyces quisqualis

Class: Cofactor biosynthesis. Proteins placed by automatic annotation (unreviewed entries).

Other members. Genes: BDU57DRAFT_506766 (A0A6A5Q9V4)
